Organism: Candidatus Nanopelagicus limnes, genome GCF_002287885.2 (Actinomycetota); 9 of 11 orthologous groups of one pathway present.

- IlvB, Acetolactate synthase large subunit (COG0028; EC 2.2.1.6): B1s21122_RS03600 (WP_095680594.1, 553 aa)
- IlvH, Acetolactate synthase small subunit (COG0440; EC 2.2.1.6): B1s21122_RS01890 (WP_095680906.1, 183 aa)
- IlvC, Ketol-acid reductoisomerase (COG0059; EC 1.1.1.86): B1s21122_RS01895 (WP_190278586.1, 341 aa)
- IlvD, Dihydroxyacid dehydratase (COG0129; EC 4.2.1.9): B1s21122_RS01470 (WP_095680980.1, 575 aa), B1s21122_RS01880 (WP_095680907.1, 563 aa)
- LeuA, Isopropylmalate synthase (COG0119; EC 2.3.3.13): B1s21122_RS01915 (WP_095680901.1, 529 aa), B1s21122_RS04680 (WP_095680388.1, 578 aa)
- LeuC, 3-isopropylmalate dehydratase large subunit (COG0065; EC 4.2.1.33): B1s21122_RS02305 (WP_095680833.1, 465 aa)
- LeuD, 3-isopropylmalate dehydratase small subunit (COG0066; EC 4.2.1.33): B1s21122_RS02310 (WP_095680832.1, 198 aa)
- IlvE, Branched-chain amino acid aminotransferase (COG0115; EC 2.6.1.42): B1s21122_RS01910 (WP_095680902.1, 361 aa), B1s21122_RS03515 (WP_095680607.1, 256 aa)
- AspB, Alanine aminotransferase (COG0436; EC 2.6.1.2): B1s21122_RS05130 (WP_320410435.1, 367 aa), B1s21122_RS05730 (WP_095680217.1, 404 aa)
Not found in this genome: IlvA (COG1171), TyrB (COG1448)

Pathway or system: Isoleucine, leucine, valine biosynthesis.
